A KEGG organism pathway
Organism: Monosiga brevicollis (Eukaryotes > Protists > other Opisthokonta > Choanoflagellates)
Projected from a reference pathway through KEGG orthologs, so not all of it need apply to this organism.

Reaction sequence 1
Step 1: Acyl-CoA + Acetyl-CoA => 3-Oxoacyl-CoA. Acyl-CoA + Acetyl-CoA <=> CoA + 3-Oxoacyl-CoA (R00391, EC 2.3.1.16). Catalysed by acetyl-CoA acyltransferase 2: MONBRDRAFT_38241; acetyl-CoA acyltransferase: MONBRDRAFT_26653.
Step 2: 3-Oxoacyl-CoA <=> (3S)-3-Hydroxyacyl-CoA. (3S)-3-Hydroxyacyl-CoA + NAD+ <=> 3-Oxoacyl-CoA + NADH + H+ (R01778, EC 1.1.1.211, 1.1.1.35). Catalysed by 3-hydroxyacyl-CoA dehydrogenase: MONBRDRAFT_34126; enoyl-CoA hydratase / long-chain 3-hydroxyacyl-CoA dehydrogenase: MONBRDRAFT_10361.
Step 3: (3S)-3-Hydroxyacyl-CoA <=> trans-2,3-Dehydroacyl-CoA. (3S)-3-Hydroxyacyl-CoA <=> trans-2,3-Dehydroacyl-CoA + H2O (R02685, EC 4.2.1.17). Catalysed by enoyl-CoA hydratase: MONBRDRAFT_18132; enoyl-CoA hydratase / long-chain 3-hydroxyacyl-CoA dehydrogenase: MONBRDRAFT_10361.
Step 4: trans-2,3-Dehydroacyl-CoA => Acyl-CoA. Acyl-CoA + NADP+ <=> trans-2,3-Dehydroacyl-CoA + NADPH + H+ (R07162, EC 1.3.1.38). Catalysed by mitochondrial enoyl-[acyl-carrier protein] reductase / trans-2-enoyl-CoA reductase: MONBRDRAFT_1704.
Step 5: From the substrate of step 1: Butanoyl-CoA + Acetyl-CoA => 3-Oxohexanoyl-CoA. Acetyl-CoA + Butanoyl-CoA <=> CoA + 3-Oxohexanoyl-CoA (R01177, EC 2.3.1.16). Catalysed by acetyl-CoA acyltransferase 2: MONBRDRAFT_38241; acetyl-CoA acyltransferase: MONBRDRAFT_26653.
Step 6: 3-Oxohexanoyl-CoA <=> (S)-Hydroxyhexanoyl-CoA. (S)-Hydroxyhexanoyl-CoA + NAD+ <=> 3-Oxohexanoyl-CoA + NADH + H+ (R04748, EC 1.1.1.211, 1.1.1.35). Catalysed by 3-hydroxyacyl-CoA dehydrogenase: MONBRDRAFT_34126; enoyl-CoA hydratase / long-chain 3-hydroxyacyl-CoA dehydrogenase: MONBRDRAFT_10361.
Step 7: (S)-Hydroxyhexanoyl-CoA <=> trans-Hex-2-enoyl-CoA. (S)-Hydroxyhexanoyl-CoA <=> trans-Hex-2-enoyl-CoA + H2O (R04749, EC 4.2.1.17). Catalysed by enoyl-CoA hydratase: MONBRDRAFT_18132; enoyl-CoA hydratase / long-chain 3-hydroxyacyl-CoA dehydrogenase: MONBRDRAFT_10361.
Step 8: trans-Hex-2-enoyl-CoA => Hexanoyl-CoA. trans-Hex-2-enoyl-CoA + NADPH + H+ <=> Hexanoyl-CoA + NADP+ (R06985, EC 1.3.1.38). Catalysed by mitochondrial enoyl-[acyl-carrier protein] reductase / trans-2-enoyl-CoA reductase: MONBRDRAFT_1704.
Step 9: Hexanoyl-CoA + Acetyl-CoA => 3-Oxooctanoyl-CoA. Hexanoyl-CoA + Acetyl-CoA <=> CoA + 3-Oxooctanoyl-CoA (R04747, EC 2.3.1.16). Catalysed by acetyl-CoA acyltransferase 2: MONBRDRAFT_38241; acetyl-CoA acyltransferase: MONBRDRAFT_26653.
Step 10: 3-Oxooctanoyl-CoA <=> (S)-3-Hydroxyoctanoyl-CoA. (S)-3-Hydroxyoctanoyl-CoA + NAD+ <=> 3-Oxooctanoyl-CoA + NADH + H+ (R04745, EC 1.1.1.211, 1.1.1.35). Catalysed by 3-hydroxyacyl-CoA dehydrogenase: MONBRDRAFT_34126; enoyl-CoA hydratase / long-chain 3-hydroxyacyl-CoA dehydrogenase: MONBRDRAFT_10361.
Step 11: (S)-3-Hydroxyoctanoyl-CoA <=> trans-Oct-2-enoyl-CoA. (S)-3-Hydroxyoctanoyl-CoA <=> trans-Oct-2-enoyl-CoA + H2O (R04746, EC 4.2.1.17). Catalysed by enoyl-CoA hydratase: MONBRDRAFT_18132; enoyl-CoA hydratase / long-chain 3-hydroxyacyl-CoA dehydrogenase: MONBRDRAFT_10361.
Step 12: trans-Oct-2-enoyl-CoA => Octanoyl-CoA. Octanoyl-CoA + NADP+ <=> trans-Oct-2-enoyl-CoA + NADPH + H+ (R03776, EC 1.3.1.38). Catalysed by mitochondrial enoyl-[acyl-carrier protein] reductase / trans-2-enoyl-CoA reductase: MONBRDRAFT_1704.
Step 13: Octanoyl-CoA + Acetyl-CoA => 3-Oxodecanoyl-CoA. Octanoyl-CoA + Acetyl-CoA <=> CoA + 3-Oxodecanoyl-CoA (R03778, EC 2.3.1.16). Catalysed by acetyl-CoA acyltransferase 2: MONBRDRAFT_38241; acetyl-CoA acyltransferase: MONBRDRAFT_26653.
Step 14: 3-Oxodecanoyl-CoA <=> (S)-Hydroxydecanoyl-CoA. (S)-Hydroxydecanoyl-CoA + NAD+ <=> 3-Oxodecanoyl-CoA + NADH + H+ (R04743, EC 1.1.1.211, 1.1.1.35). Catalysed by 3-hydroxyacyl-CoA dehydrogenase: MONBRDRAFT_34126; enoyl-CoA hydratase / long-chain 3-hydroxyacyl-CoA dehydrogenase: MONBRDRAFT_10361.
Step 15: (S)-Hydroxydecanoyl-CoA <=> trans-Dec-2-enoyl-CoA. (S)-Hydroxydecanoyl-CoA <=> trans-Dec-2-enoyl-CoA + H2O (R04744, EC 4.2.1.17). Catalysed by enoyl-CoA hydratase: MONBRDRAFT_18132; enoyl-CoA hydratase / long-chain 3-hydroxyacyl-CoA dehydrogenase: MONBRDRAFT_10361.
Step 16: trans-Dec-2-enoyl-CoA => Decanoyl-CoA. Decanoyl-CoA + NADP+ <=> trans-Dec-2-enoyl-CoA + NADPH + H+ (R04753, EC 1.3.1.38). Catalysed by mitochondrial enoyl-[acyl-carrier protein] reductase / trans-2-enoyl-CoA reductase: MONBRDRAFT_1704.
Step 17: Decanoyl-CoA + Acetyl-CoA => 3-Oxododecanoyl-CoA. Decanoyl-CoA + Acetyl-CoA <=> CoA + 3-Oxododecanoyl-CoA (R04742, EC 2.3.1.16). Catalysed by acetyl-CoA acyltransferase 2: MONBRDRAFT_38241; acetyl-CoA acyltransferase: MONBRDRAFT_26653.
Step 18: 3-Oxododecanoyl-CoA <=> (S)-3-Hydroxydodecanoyl-CoA. (S)-3-Hydroxydodecanoyl-CoA + NAD+ <=> 3-Oxododecanoyl-CoA + NADH + H+ (R04741, EC 1.1.1.211, 1.1.1.35). Catalysed by 3-hydroxyacyl-CoA dehydrogenase: MONBRDRAFT_34126; enoyl-CoA hydratase / long-chain 3-hydroxyacyl-CoA dehydrogenase: MONBRDRAFT_10361.
Step 19: (S)-3-Hydroxydodecanoyl-CoA <=> 2-trans-Dodecenoyl-CoA. (S)-3-Hydroxydodecanoyl-CoA <=> 2-trans-Dodecenoyl-CoA + H2O (R04170, EC 4.2.1.17). Catalysed by enoyl-CoA hydratase: MONBRDRAFT_18132; enoyl-CoA hydratase / long-chain 3-hydroxyacyl-CoA dehydrogenase: MONBRDRAFT_10361.
Step 20: 2-trans-Dodecenoyl-CoA => Lauroyl-CoA. Lauroyl-CoA + NADP+ <=> 2-trans-Dodecenoyl-CoA + NADPH + H+ (R03856, EC 1.3.1.38). Catalysed by mitochondrial enoyl-[acyl-carrier protein] reductase / trans-2-enoyl-CoA reductase: MONBRDRAFT_1704.
Step 21: Lauroyl-CoA + Acetyl-CoA => 3-Oxotetradecanoyl-CoA. Lauroyl-CoA + Acetyl-CoA <=> CoA + 3-Oxotetradecanoyl-CoA (R03858, EC 2.3.1.16). Catalysed by acetyl-CoA acyltransferase 2: MONBRDRAFT_38241; acetyl-CoA acyltransferase: MONBRDRAFT_26653.
Step 22: 3-Oxotetradecanoyl-CoA <=> (S)-3-Hydroxytetradecanoyl-CoA. (S)-3-Hydroxytetradecanoyl-CoA + NAD+ <=> 3-Oxotetradecanoyl-CoA + NADH (R04739, EC 1.1.1.211, 1.1.1.35). Catalysed by 3-hydroxyacyl-CoA dehydrogenase: MONBRDRAFT_34126; enoyl-CoA hydratase / long-chain 3-hydroxyacyl-CoA dehydrogenase: MONBRDRAFT_10361.
Step 23: (S)-3-Hydroxytetradecanoyl-CoA <=> trans-Tetradec-2-enoyl-CoA. (S)-3-Hydroxytetradecanoyl-CoA <=> trans-Tetradec-2-enoyl-CoA + H2O (R04740, EC 4.2.1.17). Catalysed by enoyl-CoA hydratase: MONBRDRAFT_18132; enoyl-CoA hydratase / long-chain 3-hydroxyacyl-CoA dehydrogenase: MONBRDRAFT_10361.
Step 24: trans-Tetradec-2-enoyl-CoA => Tetradecanoyl-CoA. Tetradecanoyl-CoA + NADP+ <=> trans-Tetradec-2-enoyl-CoA + NADPH + H+ (R03989, EC 1.3.1.38). Catalysed by mitochondrial enoyl-[acyl-carrier protein] reductase / trans-2-enoyl-CoA reductase: MONBRDRAFT_1704.
Step 25: Tetradecanoyl-CoA + Acetyl-CoA => 3-Oxopalmitoyl-CoA. Tetradecanoyl-CoA + Acetyl-CoA <=> CoA + 3-Oxopalmitoyl-CoA (R03991, EC 2.3.1.16). Catalysed by acetyl-CoA acyltransferase 2: MONBRDRAFT_38241; acetyl-CoA acyltransferase: MONBRDRAFT_26653.
Step 26: 3-Oxopalmitoyl-CoA <=> (S)-3-Hydroxyhexadecanoyl-CoA. (S)-3-Hydroxyhexadecanoyl-CoA + NAD+ <=> 3-Oxopalmitoyl-CoA + NADH + H+ (R04737, EC 1.1.1.211, 1.1.1.35). Catalysed by 3-hydroxyacyl-CoA dehydrogenase: MONBRDRAFT_34126; enoyl-CoA hydratase / long-chain 3-hydroxyacyl-CoA dehydrogenase: MONBRDRAFT_10361.
Step 27: (S)-3-Hydroxyhexadecanoyl-CoA <=> trans-Hexadec-2-enoyl-CoA. (S)-3-Hydroxyhexadecanoyl-CoA <=> trans-Hexadec-2-enoyl-CoA + H2O (R04738, EC 4.2.1.17). Catalysed by enoyl-CoA hydratase: MONBRDRAFT_18132; enoyl-CoA hydratase / long-chain 3-hydroxyacyl-CoA dehydrogenase: MONBRDRAFT_10361.
Step 28: trans-Hexadec-2-enoyl-CoA => Palmitoyl-CoA. Palmitoyl-CoA + NADP+ <=> trans-Hexadec-2-enoyl-CoA + NADPH + H+ (R01278, EC 1.3.1.38). Catalysed by mitochondrial enoyl-[acyl-carrier protein] reductase / trans-2-enoyl-CoA reductase: MONBRDRAFT_1704.

Further reactions
  Palmitoyl-CoA => Hexadecanoic acid. Palmitoyl-CoA + H2O <=> CoA + Hexadecanoic acid (R01274, EC 3.1.2.2, 3.1.2.22). Catalysed by palmitoyl-protein thioesterase: MONBRDRAFT_29102, MONBRDRAFT_34173; acyl-coenzyme A thioesterase 7: MONBRDRAFT_1579.
  Malonyl-CoA + Very-long-chain acyl-CoA => Very-long-chain 3-oxoacyl-CoA. Very-long-chain acyl-CoA + Malonyl-CoA <=> Very-long-chain 3-oxoacyl-CoA + CO2 + CoA (R10825, EC 2.3.1.199). Catalysed by elongation of very long chain fatty acids protein 4: MONBRDRAFT_34287, MONBRDRAFT_34679, MONBRDRAFT_29385.
  Very-long-chain 3-oxoacyl-CoA => Very-long-chain (3R)-3-hydroxyacyl-CoA. Very-long-chain (3R)-3-hydroxyacyl-CoA + NADP+ <=> Very-long-chain 3-oxoacyl-CoA + NADPH + H+ (R10826, EC 1.1.1.330). Catalysed by 17beta-estradiol 17-dehydrogenase / very-long-chain 3-oxoacyl-CoA reductase: MONBRDRAFT_38222, MONBRDRAFT_34247, MONBRDRAFT_24373.
  Long-chain acyl-CoA => Long-chain fatty acid. Long-chain acyl-CoA + H2O <=> Long-chain fatty acid + CoA (R09450, EC 3.1.2.2). Catalysed by acyl-coenzyme A thioesterase 7: MONBRDRAFT_1579.

This pathway is Fatty acid elongation - Monosiga brevicollis.
KEGG pathway mbr00062
Class: Metabolism > Lipid metabolism

Modules complete in this genome
  Fatty acid elongation in mitochondria (M00085)
